Sperm Motility And Taxes

Organism: Mus musculus
Source: Reactome R-MMU-1300642; GO: sperm-egg recognition (GO:0035036)

Inferred computationally, by protein orthology, from the curated human pathway; names of forms and residue numbers follow that pathway's proteins.

References, PMID: 18725941, 23453951, 22017176

Part of: Fertilization

Steps in order:

(1) Progesterone Activation Of CatSper
P4 [extracellular region] + CatSper Channel [plasma membrane] -> Activated CatSper Channel [plasma membrane]
Where:
  P4 = progesterone
  CatSper Channel = complex of CatSper Channel Associated Protein, 3 CatSper Channel Protein
  CatSper Channel Associated Protein = any of Catsperb, Catsperd, Catsperg1
  CatSper Channel Protein = any of Catsper1, Catsper2, Catsper3, Catsper4
  Activated CatSper Channel = complex of P4, CatSper Channel Associated Protein, 3 CatSper Channel Protein
References, PMID: 21412339, 21412338
Followed by: step 2

(2) CatSper Channel Mediated Calcium Transport
Ca2+ [extracellular region] -> Ca2+ [cytosol]
Catalysed by: Activated CatSper Channel [plasma membrane], calcium ion transmembrane transporter activity (active unit: CatSper Channel)
References, PMID: 21412339, 17227845, 23530196, 20648059, 11595941
Followed by: step 3, step 4

(3) Hv1 Mediated H+ Permeability
H+ [cytoplasm] -> H+ [extracellular region]
Catalysed by: HV1 Channel [plasma membrane], voltage-gated monoatomic cation channel activity
Where:
  HV1 Channel = complex of 2 HVCN1
References, PMID: 20144758

(4) Slo3 Potassium Transport
K+ [cytosol] -> K+ [extracellular region]
Catalysed by: Slo3 Channel [plasma membrane], potassium channel activity
Where:
  Slo3 Channel = complex of 3 KCNU1
References, PMID: 9452476, 17460039

Genes (9): Catsper1, Catsper2, Catsper3, Catsper4, Catsperb, Catsperd, Catsperg1, Hvcn1, Kcnu1